Glycolysis/Gluconeogenesis in Yarrowia lipolytica CLIB122
Subsystem of iYL619_PCP (YeastsModels), a genome-scale metabolic model of Yarrowia lipolytica CLIB122. It holds 22 reactions and 36 genes.

reaction | equation | compartment | EC | gene rule | PMID
R0358: Acetate:CoA ligase (AMP-forming) | ATP + Acetate + CoA -> AMP + Diphosphate + Acetyl-CoA | cytoplasm | - | YALI0F05962g | -
R0359: ATP:oxaloacetate carboxy-lyase (transphosphorylating;phosphoenolpyruvate-forming) | ATP + Oxaloacetate -> ADP + Phosphoenolpyruvate + CO2 | cytoplasm | - | YALI0C16995g | -
R0360: 2-phospho-D-glycerate hydro-lyase (phosphoenolpyruvate-forming) | D-Glycerate 2-phosphate <-> Phosphoenolpyruvate + H2O | cytoplasm | - | YALI0F16819g | -
R0382: ATP:pyruvate 2-O-phosphotransferase | ADP + Phosphoenolpyruvate + H+ -> ATP + Pyruvate | cytoplasm | - | YALI0F09185g | -
R0357: pyruvate:thiamin diphosphate acetaldehydetransferase (decarboxylating) | Pyruvate + Thiamine diphosphate + 4 H+ -> 2-(alpha-Hydroxyethyl)thiamine diphosphate + CO2 | cytoplasm | - | (YALI0E27005g and YALI0F20702g) or YALI0D10131g | -
R0364: NO NAME | 2-(alpha-Hydroxyethyl)thiamine diphosphate -> Acetaldehyde + Thiamine diphosphate + 3 H+ | cytoplasm | - | YALI0D10131g | -
R0363: ethanol:NAD+ oxidoreductase | Ethanol + NAD+ <-> Acetaldehyde + NADH + H+ | cytoplasm | - | YALI0A15147g or YALI0A16379g or YALI0D25630g or YALI0E17787g or YALI0F09603g | -
R0361: Acetaldehyde:NAD+ oxidoreductase | Acetaldehyde + NAD+ + H2O -> Acetate + NADH + 2 H+ | mitochondrion | - | YALI0B01298g or YALI0C03025g or YALI0E00264g or YALI0F23793g | -
R0362: Acetaldehyde:NADP+ oxidoreductase | Acetaldehyde + NADP+ + H2O -> Acetate + NADPH + 2 H+ | mitochondrion | - | YALI0D07942g or YALI0F04444g | -
R0365: alpha-D-Glucose 1-phosphate 1,6-phosphomutase | D-Glucose 1-phosphate <-> D-Glucose 6-phosphate | cytoplasm | - | YALI0E02090g or YALI0E02244g | -
R0376: alpha-D-Glucose 6-phosphate ketol-isomerase | D-Glucose 6-phosphate <-> D-Fructose 6-phosphate | cytoplasm | - | YALI0F07711g | -
R0379: ATP:D-fructose-6-phosphate 1-phosphotransferase | ATP + D-Fructose 6-phosphate -> ADP + D-Fructose 1,6-bisphosphate + H+ | cytoplasm | - | YALI0D16357g | -
R0368: beta-D-fructose-1,6-bisphosphate D-glyceraldehyde-3-phosphate-lyase (glycerone-phosphate-forming) | D-Fructose 1,6-bisphosphate <-> Dihydroxyacetone phosphate + Glyceraldehyde 3-phosphate | cytoplasm | - | YALI0E26004g | -
R0366: D-glyceraldehyde-3-phosphate aldose-ketose-isomerase | Glyceraldehyde 3-phosphate <-> Dihydroxyacetone phosphate | cytoplasm | - | YALI0F01584g or YALI0F05214g | -
R0367: D-glyceraldehyde-3-phosphate:NAD+ oxidoreductase (phosphorylating) | Glyceraldehyde 3-phosphate + Phosphate + NAD+ <-> 3-Phospho-D-glyceroyl phosphate + NADH + H+ | cytoplasm | - | YALI0C06369g | -
R0369: ATP:3-phospho-D-glycerate 1-phosphotransferase | ATP + 3-Phospho-D-glycerate <-> ADP + 3-Phospho-D-glyceroyl phosphate | cytoplasm | - | YALI0D12400g | -
R0380: beta-D-Fructose 1,6-bisphosphate 1-phosphohydrolase | D-Fructose 1,6-bisphosphate + H2O -> D-Fructose 6-phosphate + Phosphate | cytoplasm | - | YALI0A15972g | -
R0370: 2-Phospho-D-glycerate 2,3-phosphomutase | D-Glycerate 2-phosphate <-> 3-Phospho-D-glycerate | cytoplasm | - | YALI0B02728g or YALI0D09229g or YALI0D16445g | -
R0371: ATP:beta-D-glucose 6-phosphotransferase | ATP + D-glucose -> ADP + D-Glucose 6-phosphate + H+ | cytoplasm | - | YALI0B22308g or YALI0E15488g or YALI0E20207g | -
R0374: acetyl-CoA:enzyme N6-(dihydrolipoyl)lysine S-acetyltransferase | Acetyl-CoA + Dihydrolipoamide <-> CoA + S-Acetyldihydrolipoamide | mitochondrion | - | YALI0D23683g | -
R0381: enzyme N6-(dihydrolipoyl)lysine:NAD+ oxidoreductase | Dihydrolipoamide + NAD+ -> Lipoamide + NADH + H+ | mitochondrion | - | YALI0D20768g | -
R0377: NO NAME | 2-(alpha-Hydroxyethyl)thiamine diphosphate [mitochondrion] + Lipoamide [mitochondrion] -> S-Acetyldihydrolipoamide [mitochondrion] + Thiamine diphosphate [mitochondrion] + 3 H+ [cytoplasm] | several | - | YALI0E27005g and YALI0F20702g | -

Genes: YALI0E27005g, YALI0F20702g, YALI0D10131g, YALI0F05962g, YALI0C16995g, YALI0F16819g, YALI0B01298g, YALI0C03025g, YALI0E00264g, YALI0F23793g, YALI0D07942g, YALI0F04444g, YALI0A15147g, YALI0A16379g, YALI0D25630g, YALI0E17787g, YALI0F09603g, YALI0E02090g, YALI0E02244g, YALI0F01584g, YALI0F05214g, YALI0C06369g, YALI0E26004g, YALI0D12400g, YALI0B02728g, YALI0D09229g, YALI0D16445g, YALI0B22308g, YALI0E15488g, YALI0E20207g, YALI0D23683g, YALI0F07711g, YALI0D16357g, YALI0A15972g, YALI0D20768g, YALI0F09185g